L-homocysteine biosynthesis in Thauera aminoaromatica

Class: Amino-acid biosynthesis. Proteins placed by automatic annotation (unreviewed entries).

Sub-pathway: L-homocysteine from S-adenosyl-L-homocysteine
Step 1 of 1: adenosylhomocysteinase (EC 3.13.2.1). Genes: ahcY (Tmz1t_3842, C4KD20)
  S-adenosyl-L-homocysteine + H2O = L-homocysteine + adenosine [RHEA:21708]
